ecModel_batch_improved (Yeast-Species-GEMs, ec_Eremothecium_sinecaudum_GEM): Propanoate metabolism
Organism: Eremothecium sinecaudum
25 reactions and 16 genes.

1. L-lactaldehyde:NADP+ 1-oxidoreductase, EC 1.1.1.-, 1.1.1.21, 1.1.1.265, 1.1.1.283
   H+ + methylglyoxal + NADPH → (S)-lactaldehyde + NADP(+)  (cytoplasm)
   Genes: A0A0X8HUV3_9SACH

2. acetyl-CoA synthetase (arm)
   acetate + ATP + coenzyme A → pmet_r_0112  (cytoplasm)
   Genes: A0A120K263_9SACH or A0A109UWZ2_9SACH

3. acetyl-CoA synthetase (No1)
   pmet_r_0112 + 4.1708e-06 prot_A0A120K263 → acetyl-CoA + AMP + diphosphate  (cytoplasm)
   Genes: A0A120K263_9SACH

4. acetyl-CoA C-acetyltransferase, EC 2.3.1.9
   2 acetyl-CoA → acetoacetyl-CoA + coenzyme A  (cytoplasm)
   Genes: A0A0X8HRE7_9SACH

5. acetyl-CoA C-acetyltransferase (reversible), EC 2.3.1.9
   acetoacetyl-CoA + coenzyme A → 2 acetyl-CoA  (cytoplasm)
   Genes: A0A0X8HRE7_9SACH

6. acetyl-CoA carboxylase, reaction, EC 6.3.4.14
   acetyl-CoA + ATP + bicarbonate → ADP + H+ + malonyl-CoA + phosphate  (cytoplasm)
   Genes: A0A0X8HRE8_9SACH and A0A0X8HTX8_9SACH

7. acetyl-CoA synthetase (No2)
   pmet_r_0112 + 4.1708e-06 prot_A0A109UWZ2 → acetyl-CoA + AMP + diphosphate  (cytoplasm)
   Genes: A0A109UWZ2_9SACH

8. acetyl-CoA synthetase (arm)
   acetate + ATP + coenzyme A → pmet_r_0113  (mitochondrion)
   Genes: A0A120K263_9SACH or A0A109UWZ2_9SACH

9. acetyl-CoA synthetase (No1)
   4.1708e-06 prot_A0A120K263 [cytoplasm] + pmet_r_0113 [mitochondrion] → acetyl-CoA [mitochondrion] + AMP [mitochondrion] + diphosphate [mitochondrion]
   Genes: A0A120K263_9SACH

10. acetyl-CoA C-acetyltransferase, EC 2.3.1.9
   2 acetyl-CoA → acetoacetyl-CoA + coenzyme A  (mitochondrion)
   Genes: A0A0X8HRE7_9SACH

11. acetyl-CoA C-acetyltransferase (reversible), EC 2.3.1.9
   acetoacetyl-CoA + coenzyme A → 2 acetyl-CoA  (mitochondrion)
   Genes: A0A0X8HRE7_9SACH

12. acetyl-Coa carboxylase, EC 6.3.4.14, 6.4.1.2
   acetyl-CoA + ATP + bicarbonate → ADP + H+ + malonyl-CoA + phosphate  (mitochondrion)
   Genes: A0A0X8HTX8_9SACH

13. acetyl-CoA synthetase (No2)
   4.1708e-06 prot_A0A109UWZ2 [cytoplasm] + pmet_r_0113 [mitochondrion] → acetyl-CoA [mitochondrion] + AMP [mitochondrion] + diphosphate [mitochondrion]
   Genes: A0A109UWZ2_9SACH

14. acetyl-CoA synthetase nuclear (arm)
   acetate + ATP + coenzyme A → pmet_r_0114  (nucleus)
   Genes: A0A120K263_9SACH or A0A109UWZ2_9SACH

15. acetyl-CoA synthetase nuclear (No1)
   4.1708e-06 prot_A0A120K263 [cytoplasm] + pmet_r_0114 [nucleus] → acetyl-CoA [nucleus] + AMP [nucleus] + diphosphate [nucleus]
   Genes: A0A120K263_9SACH

16. acetyl-CoA synthetase nuclear (No2)
   4.1708e-06 prot_A0A109UWZ2 [cytoplasm] + pmet_r_0114 [nucleus] → acetyl-CoA [nucleus] + AMP [nucleus] + diphosphate [nucleus]
   Genes: A0A109UWZ2_9SACH

17. pyruvate dehydrogenase (No1)
   coenzyme A [mitochondrion] + NAD [mitochondrion] + pyruvate [mitochondrion] + 3.9739e-06 prot_A0A0X8HRS7 [cytoplasm] + 3.9739e-06 prot_A0A0X8HVB7 [cytoplasm] + 3.9739e-06 prot_A0A109UY64 [cytoplasm] + 3.9739e-06 prot_A0A120K1D0 [cytoplasm] + 3.9739e-06 prot_A0A120K1W3 [cytoplasm] → acetyl-CoA [mitochondrion] + carbon dioxide [mitochondrion] + NADH [mitochondrion]
   Genes: A0A120K1W3_9SACH and A0A0X8HVB7_9SACH and A0A0X8HRS7_9SACH and A0A120K1D0_9SACH and A0A109UY64_9SACH

18. aconitase, EC 4.2.1.79
   2-methylcitrate → (2S,3R)-3-hydroxybutane-1,2,3-tricarboxylic acid  (mitochondrion)
   Genes: A0A0X8HVM2_9SACH

19. aconitase (reversible), EC 4.2.1.79
   (2S,3R)-3-hydroxybutane-1,2,3-tricarboxylic acid → 2-methylcitrate  (mitochondrion)
   Genes: A0A0X8HVM2_9SACH

20. glycine-cleavage complex (lipoamide) (No1)
   dihydrolipoamide [mitochondrion] + NAD [mitochondrion] + 3.0899e-07 prot_A0A0X8HRS7 [cytoplasm] + 3.0899e-07 prot_A0A109UWQ3 [cytoplasm] + 3.0899e-07 prot_A0A120K1S2 [cytoplasm] → H+ [mitochondrion] + lipoamide [mitochondrion] + NADH [mitochondrion]
   Genes: A0A109UWQ3_9SACH and A0A0X8HRS7_9SACH and A0A120K1S2_9SACH

21. oxoglutarate dehydrogenase (lipoamide) (No1)
   2-oxoglutarate [mitochondrion] + H+ [mitochondrion] + lipoamide [mitochondrion] + 4.2801e-07 prot_A0A0X8HRS7 [cytoplasm] + 4.2801e-07 prot_A0A109UWQ3 [cytoplasm] + 4.2801e-07 prot_A0A120K1S2 [cytoplasm] → carbon dioxide [mitochondrion] + S(8)-succinyldihydrolipoamide [mitochondrion]
   Genes: A0A109UWQ3_9SACH and A0A0X8HRS7_9SACH and A0A120K1S2_9SACH

22. oxoglutarate dehydrogenase (dihydrolipoamide S-succinyltransferase) (No1)
   coenzyme A [mitochondrion] + S(8)-succinyldihydrolipoamide [mitochondrion] + 3.0899e-07 prot_A0A0X8HRS7 [cytoplasm] + 3.0899e-07 prot_A0A109UWQ3 [cytoplasm] + 3.0899e-07 prot_A0A120K1S2 [cytoplasm] → dihydrolipoamide [mitochondrion] + succinyl-CoA [mitochondrion]
   Genes: A0A109UWQ3_9SACH and A0A0X8HRS7_9SACH and A0A120K1S2_9SACH

23. succinate-CoA ligase (ADP-forming) (No1)
   ADP [mitochondrion] + phosphate [mitochondrion] + succinyl-CoA [mitochondrion] + 1.382e-06 prot_A0A0X8HRV1 [cytoplasm] + 1.382e-06 prot_A0A120K2M5 [cytoplasm] → ATP [mitochondrion] + coenzyme A [mitochondrion] + succinate [mitochondrion]
   Genes: A0A0X8HRV1_9SACH and A0A120K2M5_9SACH

24. itaconate-CoA ligase (ADP-forming) (No1)
   ATP [mitochondrion] + coenzyme A [mitochondrion] + itaconate [mitochondrion] + 4.7241e-06 prot_A0A0X8HRV1 [cytoplasm] + 4.7241e-06 prot_A0A120K2M5 [cytoplasm] → ADP [mitochondrion] + itaconyl-CoA [mitochondrion] + phosphate [mitochondrion]
   Genes: A0A0X8HRV1_9SACH and A0A120K2M5_9SACH

25. itaconate-CoA ligase (ADP-forming) (reversible) (No1)
   ADP [mitochondrion] + itaconyl-CoA [mitochondrion] + phosphate [mitochondrion] + 1.2626e-05 prot_A0A0X8HRV1 [cytoplasm] + 1.2626e-05 prot_A0A120K2M5 [cytoplasm] → ATP [mitochondrion] + coenzyme A [mitochondrion] + itaconate [mitochondrion]
   Genes: A0A0X8HRV1_9SACH and A0A120K2M5_9SACH

Genes: A0A0X8HRE7_9SACH, A0A0X8HTX8_9SACH, A0A0X8HRE8_9SACH, A0A0X8HVM2_9SACH, A0A0X8HUV3_9SACH, A0A120K263_9SACH, A0A109UWZ2_9SACH, A0A109UWQ3_9SACH, A0A0X8HRS7_9SACH, A0A120K1S2_9SACH, A0A0X8HRV1_9SACH, A0A120K2M5_9SACH, A0A120K1W3_9SACH, A0A0X8HVB7_9SACH, A0A120K1D0_9SACH, A0A109UY64_9SACH